D-tagatose 6-phosphate degradation in Phascolarctobacterium succinatutens YIT 12067

Class: Carbohydrate metabolism. Proteins placed by automatic annotation (unreviewed entries).

Sub-pathway: D-glyceraldehyde 3-phosphate and glycerone phosphate from D-tagatose 6-phosphate
Step 1 of 2: tagatose-6-phosphate kinase (EC 2.7.1.144). Genes: pfkB (HMPREF9443_01759, E8LFW6)
  D-tagatofuranose 6-phosphate + ATP = D-tagatofuranose 1,6-bisphosphate + ADP + H(+) [RHEA:12420]
